AMP biosynthesis via salvage pathway in Ketogulonicigenium vulgare WSH-001

Class: Purine metabolism. Proteins placed by automatic annotation (unreviewed entries).

Sub-pathway: AMP from ADP
Step 1 of 1: adenylate kinase (EC 2.7.4.3). Genes: adk (KVU_2082, F9Y5B6)
  AMP + ATP = 2 ADP [RHEA:12973]

Sub-pathway: AMP from adenine
Step 1 of 1: adenine phosphoribosyltransferase (EC 2.4.2.7). Genes: apt (KVU_0316, F9Y9H4)
  AMP + diphosphate = 5-phospho-alpha-D-ribose 1-diphosphate + adenine [RHEA:16609]
